Organism: Cucumis sativus
Source: MapMan bin assignment (MapMan store resource 536)

Delta-9 stearoyl-ACP desaturase (3):
csav3_2g010260, csav3_2g025420, csav3_6g030990

Acyl-CoA desaturase (12):
csav3_1g026760, csav3_1g026770, csav3_1g026780, csav3_4g001630, csav3_4g001640, csav3_4g001650, csav3_4g001660, csav3_4g001670, csav3_4g001680, csav3_4g001690, csav3_7g027430, csav3_7g027440

Trans-delta-3-hexadecenoic phosphatidylglycerol desaturase (1):
csav3_3g005230

MapMan bin: Lipid metabolism > fatty acid metabolism > fatty acid desaturation > first desaturation
Identifier: 5.1.7.2
Parent bin: Lipid metabolism > fatty acid metabolism > fatty acid desaturation
Child terms with annotated genes: Lipid metabolism > fatty acid metabolism > fatty acid desaturation > first desaturation > delta-9 stearoyl-ACP desaturase (AAD) (3); Lipid metabolism > fatty acid metabolism > fatty acid desaturation > first desaturation > acyl-CoA desaturase (ADS/FAD5) (12); Lipid metabolism > fatty acid metabolism > fatty acid desaturation > first desaturation > trans-delta-3-hexadecenoic acid phosphatidylglycerol desaturase (FAD4) (1)
